L-tyrosine biosynthesis in Cryptococcus amylolentus CBS 6039

Class: Amino-acid biosynthesis. Proteins placed by automatic annotation (unreviewed entries).

Sub-pathway: (4-hydroxyphenyl)pyruvate from prephenate (NADP(+) route)
Step 1 of 1: prephenate dehydrogenase (NADP(+)) (EC 1.3.1.13). Genes: L202_05769 (A0A1E3HHD4)
  prephenate + NADP(+) = 3-(4-hydroxyphenyl)pyruvate + CO2 + NADPH [RHEA:21640]
